Organism: Marchantia polymorpha
Source: MapMan bin assignment (PLAZA 5.0)

Helicase (1):
Mapoly0039s0077

MapMan bin: RNA processing > organelle machinery > pre-mRNA splicing > mitochondrial RNA splicing > group-II intron splicing
Identifier: 16.11.4.2.1
Parent bin: RNA processing > organelle machinery > pre-mRNA splicing > mitochondrial RNA splicing
Child terms with annotated genes: RNA processing > organelle machinery > pre-mRNA splicing > mitochondrial RNA splicing > group-II intron splicing > RNA helicase (PMH) (1)
